Organism: Climacteris rufus. Proteins placed by automatic annotation (unreviewed entries).

Other members. Genes: Plpp5 (CLIRUF_R14050, A0A7K6QD54), Plpp4 (CLIRUF_R10852, A0A7K6QJG3), Plpp1 (CLIRUF_R11785, A0A7K6QZ95), Lpcat1 (CLIRUF_R10216, A0A7K6R7W8)

Pathway: phospholipid metabolism (lipid metabolism) in Climacteris rufus.
